# Glycine, serine and threonine metabolism - Pseudomonas asturiensis
KEGG pathway past00260
Organism: Pseudomonas asturiensis (Prokaryotes > Bacteria > other Gammaproteobacteria > Pseudomonas)
The steps and any description are KEGG's general ones. This genome's genes are matched to them by orthology.
Class: Metabolism > Amino acid metabolism

Serine is derived from 3-phospho-D-glycerate, an intermediate of glycolysis, and glycine is derived from serine. Threonine is an essential amino acid, which animals cannot synthesize. In bacteria and plants, threonine is derived from aspartate.

Betaine degradation, bacteria, betaine => pyruvate (module M00975, complete in this genome):
(1) Betaine => N,N-Dimethylglycine. Betaine + NADH + H+ + Oxygen <=> N,N-Dimethylglycine + NAD+ + Formaldehyde + H2O (R13016, EC 1.14.13.251). Catalysed by glycine betaine monooxygenase A: gbcA (N015_24530); glycine betaine monooxygenase B: gbcB (N015_24525).
(2) N,N-Dimethylglycine => Sarcosine. N,N-Dimethylglycine + 2 Oxidized ferredoxin + H2O <=> Sarcosine + Formaldehyde + 2 Reduced ferredoxin + 2 H+ (R13028, EC 1.5.7.3). Catalysed by N,N-dimethylglycine/sarcosine dehydrogenase: dgcA (N015_24555); N,N-dimethylglycine/sarcosine dehydrogenase ferredoxin subunit: dgcB (N015_24550); N,N-dimethylglycine/sarcosine catabolism electron transfer flavoprotein subunit alpha: N015_24545; N,N-dimethylglycine/sarcosine catabolism electron transfer flavoprotein subunit beta: N015_24540.
(3) Sarcosine => Glycine. Sarcosine + H2O + Oxygen <=> Glycine + Formaldehyde + Hydrogen peroxide (R00610, EC 1.5.3.1). Catalysed by sarcosine oxidase: solA (N015_11305); sarcosine oxidase, subunit alpha: N015_15695, N015_24485; sarcosine oxidase, subunit beta: N015_15685, N015_24495; sarcosine oxidase, subunit delta: N015_15690, N015_24490; sarcosine oxidase, subunit gamma: N015_15700, soxG (N015_24480). Alternatively: Sarcosine + Tetrahydrofolate + Oxygen <=> Glycine + 5,10-Methylenetetrahydrofolate + Hydrogen peroxide (R12967, EC 1.5.3.24). Catalysed by sarcosine oxidase, subunit alpha: N015_15695, N015_24485; sarcosine oxidase, subunit beta: N015_15685, N015_24495; sarcosine oxidase, subunit delta: N015_15690, N015_24490; sarcosine oxidase, subunit gamma: N015_15700, soxG. Alternatively: Sarcosine + 2 Oxidized ferredoxin + H2O <=> Glycine + Formaldehyde + 2 Reduced ferredoxin + 2 H+ (R13029, EC 1.5.7.3). Catalysed by N,N-dimethylglycine/sarcosine dehydrogenase: dgcA; N,N-dimethylglycine/sarcosine dehydrogenase ferredoxin subunit: dgcB; N,N-dimethylglycine/sarcosine catabolism electron transfer flavoprotein subunit alpha: N015_24545; N,N-dimethylglycine/sarcosine catabolism electron transfer flavoprotein subunit beta: N015_24540.
(4) Glycine <=> L-Serine. 5,10-Methylenetetrahydrofolate + Glycine + H2O <=> Tetrahydrofolate + L-Serine (R00945, EC 2.1.2.1). Catalysed by glycine hydroxymethyltransferase: N015_22610, N015_24500.
(5) L-Serine => Pyruvate. L-Serine <=> Pyruvate + Ammonia (R00220, EC 4.3.1.17, 4.3.1.19). Catalysed by L-serine dehydratase: N015_18395; threonine dehydratase: ilvA (N015_08885), N015_09715, ilvA (N015_25335).

Threonine biosynthesis, aspartate => homoserine => threonine (module M00018, complete in this genome):
(1) L-Aspartate => 4-Phospho-L-aspartate. ATP + L-Aspartate <=> ADP + 4-Phospho-L-aspartate (R00480, EC 2.7.2.4). Catalysed by aspartate kinase: N015_18850.
(2) 4-Phospho-L-aspartate => L-Aspartate 4-semialdehyde. L-Aspartate 4-semialdehyde + Orthophosphate + NADP+ <=> 4-Phospho-L-aspartate + NADPH + H+ (R02291, EC 1.2.1.11). Catalysed by aspartate-semialdehyde dehydrogenase: asd (N015_17020).
(3) L-Aspartate 4-semialdehyde <=> L-Homoserine. L-Homoserine + NAD+ <=> L-Aspartate 4-semialdehyde + NADH + H+ (R01773, EC 1.1.1.3). Catalysed by homoserine dehydrogenase: N015_07050. Alternatively: L-Homoserine + NADP+ <=> L-Aspartate 4-semialdehyde + NADPH + H+ (R01775, EC 1.1.1.3). Catalysed by homoserine dehydrogenase: N015_07050.
(4) L-Homoserine => O-Phospho-L-homoserine. ATP + L-Homoserine <=> ADP + O-Phospho-L-homoserine (R01771, EC 2.7.1.39). Catalysed by phosphoserine / homoserine phosphotransferase: thrH (N015_16515); homoserine kinase type II: N015_00365.
(5) O-Phospho-L-homoserine => L-Threonine. O-Phospho-L-homoserine + H2O <=> L-Threonine + Orthophosphate (R01466, EC 4.2.3.1). Catalysed by threonine synthase: N015_07055.

Serine biosynthesis, glycerate-3P => serine (module M00020, complete in this genome):
(1) 3-Phospho-D-glycerate <=> 3-Phosphonooxypyruvate. 3-Phospho-D-glycerate + NAD+ <=> 3-Phosphonooxypyruvate + NADH + H+ (R01513, EC 1.1.1.95). Catalysed by D-3-phosphoglycerate dehydrogenase / 2-oxoglutarate reductase: serA (N015_25365).
(2) 3-Phosphonooxypyruvate <=> O-Phospho-L-serine. O-Phospho-L-serine + 2-Oxoglutarate <=> 3-Phosphonooxypyruvate + L-Glutamate (R04173, EC 2.6.1.52). Catalysed by phosphoserine aminotransferase: serC (N015_19265).
(3) O-Phospho-L-serine => L-Serine. O-Phospho-L-serine + H2O <=> L-Serine + Orthophosphate (R00582, EC 3.1.3.3). Catalysed by phosphoserine phosphatase: serB (N015_03360); phosphoserine / homoserine phosphotransferase: thrH.

Betaine biosynthesis, choline => betaine (module M00555, complete in this genome):
(1) Choline => Betaine aldehyde. Choline + Acceptor <=> Betaine aldehyde + Reduced acceptor (R01025, EC 1.1.99.1). Catalysed by choline dehydrogenase: betA (N015_03055).
(2) Betaine aldehyde => Betaine. Betaine aldehyde + NAD+ + H2O <=> Betaine + NADH + 2 H+ (R02565, EC 1.2.1.8). Catalysed by betaine-aldehyde dehydrogenase: betB (N015_03060), N015_14000. Alternatively: Betaine aldehyde + NADP+ + H2O <=> Betaine + NADPH + 2 H+ (R02566, EC 1.2.1.8). Catalysed by betaine-aldehyde dehydrogenase: betB, N015_14000.

Glycine cleavage system (module M00621, complete in this genome):
(1) Glycine + Lipoylprotein <=> [Protein]-S8-aminomethyldihydrolipoyllysine + CO2 (R03425, EC 1.4.4.2). Catalysed by glycine cleavage system P protein (glycine dehydrogenase): gcvP (N015_06160).
(2) [Protein]-S8-aminomethyldihydrolipoyllysine + Tetrahydrofolate <=> Dihydrolipoylprotein + 5,10-Methylenetetrahydrofolate + Ammonia (R04125, EC 2.1.2.10). Catalysed by glycine cleavage system T protein (aminomethyltransferase): gcvT (N015_06155), gcvT (N015_25620).
(3) Dihydrolipoylprotein => Lipoylprotein. Dihydrolipoylprotein + NAD+ <=> Lipoylprotein + NADH + H+ (R03815, EC 1.8.1.4). Catalysed by dihydrolipoyl dehydrogenase: lpdA (N015_16895).
(4) From the substrate of step 2: Glycine + Tetrahydrofolate => Ammonia + 5,10-Methylenetetrahydrofolate. Glycine + Tetrahydrofolate + NAD+ <=> 5,10-Methylenetetrahydrofolate + Ammonia + CO2 + NADH + H+ (R01221, EC 1.4.1.27). Catalysed by glycine cleavage system P protein (glycine dehydrogenase): gcvP; dihydrolipoyl dehydrogenase: lpdA; glycine cleavage system T protein (aminomethyltransferase): gcvT; glycine cleavage system H protein: gcvH (N015_06165), gcvH (N015_25615).

Further reactions:
* L-Aspartate 4-semialdehyde => L-2,4-Diaminobutanoate. L-Glutamate + L-Aspartate 4-semialdehyde <=> 2-Oxoglutarate + L-2,4-Diaminobutanoate (R06977, EC 2.6.1.76). Catalysed by diaminobutyrate-2-oxoglutarate transaminase: N015_17235.
* L-Threonine <=> Glycine. L-Threonine <=> Glycine + Acetaldehyde (R00751, EC 4.1.2.48). Catalysed by threonine aldolase: ltaE (N015_18860), N015_24520.
* Aminoacetone => Methylglyoxal. Aminoacetone + H2O + Oxygen <=> Methylglyoxal + Ammonia + Hydrogen peroxide (R02529, EC 1.4.3.4). Catalysed by monoamine oxidase: N015_24755.
* Glycine <=> L-Allothreonine. L-Allothreonine <=> Glycine + Acetaldehyde (R06171, EC 4.1.2.48). Catalysed by threonine aldolase: ltaE, N015_24520.
* L-Allothreonine => L-2-Amino-3-oxobutanoic acid. L-Allothreonine + NADP+ <=> L-2-Amino-3-oxobutanoic acid + NADPH + H+ (R10851, EC 1.1.1.381). Catalysed by 3-hydroxy acid dehydrogenase / malonic semialdehyde reductase: N015_03585.
* L-Threonine => 2-Oxobutanoate. L-Threonine <=> 2-Oxobutanoate + Ammonia (R00996, EC 4.3.1.19). Catalysed by threonine dehydratase: ilvA, N015_09715.
* L-Serine => Phosphatidylserine. CDP-diacylglycerol + L-Serine <=> CMP + Phosphatidylserine (R01800, EC 2.7.8.8). Catalysed by CDP-diacylglycerol---serine O-phosphatidyltransferase: pssA (N015_10855); CDP-diacylglycerol---serine O-phosphatidyltransferase: pssA (N015_05150).
* L-Serine => L-Tryptophan. L-Serine + Indoleglycerol phosphate <=> L-Tryptophan + D-Glyceraldehyde 3-phosphate + H2O (R02722, EC 4.2.1.20). Catalysed by tryptophan synthase alpha chain: N015_00530; tryptophan synthase beta chain: trpB (N015_00525).
* D-Glycerate <=> Hydroxypyruvate. D-Glycerate + NAD+ <=> Hydroxypyruvate + NADH + H+ (R01388, EC 1.1.1.29, 1.1.1.81). Catalysed by glycerate dehydrogenase: N015_05565; glyoxylate/hydroxypyruvate/2-ketogluconate reductase: N015_05880; glyoxylate/hydroxypyruvate reductase: N015_02260.
* D-Glycerate <=> Hydroxypyruvate. D-Glycerate + NADP+ <=> Hydroxypyruvate + NADPH + H+ (R01392, EC 1.1.1.79, 1.1.1.81). Catalysed by glyoxylate/hydroxypyruvate/2-ketogluconate reductase: N015_05880; glyoxylate/hydroxypyruvate reductase: N015_02260.
* D-Glycerate => 2-Phospho-D-glycerate. D-Glycerate + ATP <=> 2-Phospho-D-glycerate + ADP (R08572, EC 2.7.1.165). Catalysed by glycerate 2-kinase: N015_11485.
* 2-Phospho-D-glycerate <=> 3-Phospho-D-glycerate (R01518, EC 5.4.2.12). Catalysed by 2,3-bisphosphoglycerate-independent phosphoglycerate mutase: N015_02180.

Compounds on the reference map, across all species:
CO2; Ammonia; Pyruvate; Glycine; Glyoxylate; L-Aspartate; L-Serine; L-Tryptophan; L-Cysteine; Tetrahydrofolate; 2-Oxobutanoate; Choline; 5,10-Methylenetetrahydrofolate; Hydroxypyruvate; L-Threonine; 3-Phospho-D-glycerate; Sarcosine; D-Glycerate; L-Homoserine; Creatine; 5-Aminolevulinate; L-Aspartate 4-semialdehyde; Methylglyoxal; Betaine aldehyde; Guanidinoacetate; 2-Phospho-D-glycerate; Betaine; D-Serine; 1,3-Diaminopropane; O-Phospho-L-serine; N,N-Dimethylglycine; O-Phospho-L-homoserine; [Protein]-S8-aminomethyldihydrolipoyllysine; Aminoacetone; Lipoylprotein; L-Cystathionine; Phosphatidylserine; Dihydrolipoylprotein; 4-Phospho-L-aspartate; (R)-1-Aminopropan-2-ol; 3-Phosphonooxypyruvate; L-2,4-Diaminobutanoate; L-2-Amino-3-oxobutanoic acid; L-Allothreonine; Ectoine; N(gamma)-Acetyldiaminobutyrate; 5-Hydroxyectoine; N(alpha)-Acetyl-L-2,4-diaminobutyrate; (2S,3S)-2-Acetamido-3-hydroxy-4-aminobutyrate; 4-Amino-L-allothreonine

Modules complete in this genome:
* Serine biosynthesis, glycerate-3P => serine (M00020)
* Threonine biosynthesis, aspartate => homoserine => threonine (M00018)
* Betaine biosynthesis, choline => betaine (M00555)
* Glycine cleavage system (M00621)
* Betaine degradation, bacteria, betaine => pyruvate (M00975)

Related pathways:
* Glycolysis / Gluconeogenesis; Citrate cycle (TCA cycle); Purine metabolism; Alanine, aspartate and glutamate metabolism; Cysteine and methionine metabolism; Valine, leucine and isoleucine biosynthesis; Lysine biosynthesis; Arginine and proline metabolism; Cyanoamino acid metabolism; D-Amino acid metabolism; Glycerophospholipid metabolism; Pyruvate metabolism; Glyoxylate and dicarboxylate metabolism; Propanoate metabolism; Methane metabolism; Porphyrin metabolism; Sulfur metabolism
